One subsystem of EMBL GEMs Lacinutrix venerupis DOK2 8, a genome-scale metabolic model of Lacinutrix venerupis DOK2 8: 13 reactions and 13 genes.
The model file names no subsystems; reactions are grouped by the subsystem or pathway that their identifiers have in BiGG, VMH, KEGG or MetaCyc, so a group may be only a fragment of its pathway.

1. Oxoglutarate dehydrogenase (dihydrolipoamide S-succinyltransferase), EC 2.3.1.61
   Coenzyme A + S Succinyldihydrolipoamide -> Succinyl-CoA + Dihydrolipoamide  (cytosol)
   Genes: WP_076731883.1

2. Succinyl-CoA synthetase (ADP-forming), EC 6.2.1.5
   ATP + Coenzyme A + Succinate <-> ADP + Phosphate + Succinyl-CoA  (cytosol)
   Genes: WP_076733168.1 and WP_076733760.1

3. Fumarase, EC 4.2.1.2
   Fumarate + H2O <-> L-Malate  (cytosol)
   Genes: WP_076733307.1

4. Malate dehydrogenase, EC 1.1.1.37
   L-Malate + Nicotinamide adenine dinucleotide <-> H+ + Nicotinamide adenine dinucleotide - reduced + Oxaloacetate  (cytosol)
   Genes: WP_076732165.1

5. Citrate synthase, EC 2.3.3.3
   Acetyl-CoA + H2O + Oxaloacetate -> Citrate + Coenzyme A + H+  (cytosol)
   Genes: WP_076732143.1

6. Aconitase, EC 4.2.1.3
   Citrate <-> Isocitrate  (cytosol)
   Genes: WP_076733509.1 or WP_076733510.1

7. Aconitase (half-reaction B, Isocitrate hydro-lyase), EC 4.2.1.3
   Cis-Aconitate + H2O <-> Isocitrate  (cytosol)
   Genes: WP_076733510.1

8. Isocitrate dehydrogenase (NADP), EC 1.1.1.42
   Isocitrate + Nicotinamide adenine dinucleotide phosphate <-> 2-Oxoglutarate + CO2 + Nicotinamide adenine dinucleotide phosphate - reduced  (cytosol)
   Genes: WP_076733471.1

9. 2-Oxogluterate dehydrogenase, EC 2.3.1.61
   2-Oxoglutarate + Coenzyme A + Nicotinamide adenine dinucleotide -> CO2 + Nicotinamide adenine dinucleotide - reduced + Succinyl-CoA  (cytosol)
   Genes: WP_076731881.1 and WP_076731883.1 and WP_076733361.1

10. 2 oxoglutarate decarboxylase, EC 4.1.1.71
   2-Oxoglutarate + H+ -> CO2 + Succinic semialdehyde  (cytosol)
   Genes: WP_076731881.1 or WP_076733340.1

11. Aconitase (half-reaction A, Citrate hydro-lyase), EC 4.2.1.3
   Citrate <-> Cis-Aconitate + H2O  (cytosol)
   Genes: WP_076733510.1

12. Malate dehydrogenase (ubiquinone 8 as acceptor)
   L-Malate + Ubiquinone-8 -> Oxaloacetate + Ubiquinol-8  (cytosol)
   Genes: WP_076733525.1

13. Malate dehydrogenase (menaquinone 8 as acceptor)
   L-Malate + Menaquinone 8 -> Menaquinol 8 + Oxaloacetate  (cytosol)
   Genes: WP_076733525.1

Subsystem: Citric Acid Cycle